Organism: Pseudopedobacter saltans DSM 12145, genome GCF_000190735.1 (Bacteroidota); 35 of 67 orthologous groups of one pathway present.

- DusA, tRNA-dihydrouridine synthase (COG0042; EC 1.3.1.91): PEDSA_RS14775 (WP_013633961.1, 330 aa)
  (1) 5,6-dihydrouridine(20) in tRNA + NADP(+) = uridine(20) in tRNA + NADPH + H(+). (2) 5,6-dihydrouridine(20) in tRNA + NAD(+) = uridine(20) in tRNA + NADH + H(+)
- MiaA, tRNA A37 N6-isopentenylltransferase MiaA (COG0324; EC 2.5.1.75): PEDSA_RS11285 (WP_013633296.1, 301 aa)
  adenosine(37) in tRNA + dimethylallyl diphosphate = N(6)-dimethylallyladenosine(37) in tRNA + diphosphate
- MiaB, tRNA A37 methylthiotransferase MiaB (COG0621; EC 2.8.4.3): PEDSA_RS01345 (WP_013631350.1, 444 aa), PEDSA_RS04625 (WP_013631996.1, 439 aa), PEDSA_RS17945 (WP_013634586.1, 473 aa)
  N(6)-dimethylallyladenosine(37) in tRNA + (sulfur carrier)-SH + AH2 + 2 S-adenosyl-L-methionine = 2-methylsulfanyl-N(6)-dimethylallyladenosine(37) in tRNA + (sulfur carrier)-H + 5'-deoxyadenosine + L-methionine + A + S-adenosyl-L-homocysteine + 2 H(+)
- MiaE, tRNA isopentenyl-2-thiomethyl-A37 hydroxylase MiaE (COG4445): PEDSA_RS13805 (WP_013633768.1, 202 aa)
- TsaB, tRNA A37 threonylcarbamoyladenosine modification protein TsaB (COG1214): PEDSA_RS08790 (WP_013632805.1, 232 aa)
- TsaC, tRNA A37 threonylcarbamoyladenosine synthetase subunit TsaC/SUA5/YrdC (COG0009; EC 2.7.7.87): PEDSA_RS01945 (WP_013631469.1, 206 aa), PEDSA_RS11270 (WP_013633293.1, 188 aa)
  L-threonine + hydrogencarbonate + ATP = L-threonylcarbamoyladenylate + diphosphate + H2O
- TsaD, tRNA A37 threonylcarbamoyltransferase TsaD (COG0533; EC 2.3.1.234): PEDSA_RS08505 (WP_041537365.1, 340 aa)
  L-threonylcarbamoyladenylate + adenosine(37) in tRNA = N(6)-L-threonylcarbamoyladenosine(37) in tRNA + AMP + H(+)
- TsaE, tRNA A37 threonylcarbamoyladenosine biosynthesis protein TsaE (COG0802): PEDSA_RS14450 (WP_013633896.1, 142 aa)
- TcdA, tRNA A37 threonylcarbamoyladenosine dehydratase (COG1179): PEDSA_RS14300 (WP_013633866.1, 272 aa), PEDSA_RS16845 (WP_013634368.1, 759 aa)
- TrmB, tRNA G46 N7-methylase TrmB (COG0220; EC 2.1.1.33): PEDSA_RS13970 (WP_013633801.1, 216 aa)
  guanosine(46) in tRNA + S-adenosyl-L-methionine = N(7)-methylguanosine(46) in tRNA + S-adenosyl-L-homocysteine
- TrmD, tRNA G37 N-methylase TrmD (COG0336; EC 2.1.1.228): PEDSA_RS14325 (WP_013633870.1, 224 aa)
  guanosine(37) in tRNA + S-adenosyl-L-methionine = N(1)-methylguanosine(37) in tRNA + S-adenosyl-L-homocysteine + H(+)
- MnmA, tRNA U34 2-thiouridine synthase MnmA/TrmU, contains the PP-loop ATPase domain (COG0482; EC 2.8.1.13): PEDSA_RS03950 (WP_013631858.1, 362 aa)
  S-sulfanyl-L-cysteinyl-[protein] + uridine(34) in tRNA + AH2 + ATP = 2-thiouridine(34) in tRNA + L-cysteinyl-[protein] + A + AMP + diphosphate + H(+)
- MnmC, tRNA U34 5-methylaminomethyl-2-thiouridine-forming methyltransferase MnmC (COG4121; EC 2.1.1.61): PEDSA_RS07535 (WP_013632568.1, 227 aa)
  5-aminomethyl-2-thiouridine(34) in tRNA + S-adenosyl-L-methionine = 5-methylaminomethyl-2-thiouridine(34) in tRNA + S-adenosyl-L-homocysteine + H(+)
- MnmE, tRNA U34 5-carboxymethylaminomethyl modifying GTPase MnmE/TrmE (COG0486): PEDSA_RS07185 (WP_013632498.1, 455 aa)
- MnmG, tRNA U34 5-carboxymethylaminomethyl modifying enzyme MnmG/GidA (COG0445): PEDSA_RS15200 (WP_013634047.1, 620 aa)
- PcnB, tRNA nucleotidyltransferase/poly(A) polymerase (COG0617; EC 2.7.7.72): PEDSA_RS11275 (WP_013633294.1, 470 aa)
  a tRNA precursor + 2 CTP + ATP = a tRNA with a 3' CCA end + 3 diphosphate
- QueA, S-adenosylmethionine:tRNA-ribosyltransferase-isomerase (queuine synthetase) (COG0809; EC 2.4.99.17): PEDSA_RS05635 (WP_013632194.1, 349 aa)
  7-aminomethyl-7-carbaguanosine(34) in tRNA + S-adenosyl-L-methionine = epoxyqueuosine(34) in tRNA + adenine + L-methionine + 2 H(+)
- QueC, 7-cyano-7-deazaguanine synthase (queuosine biosynthesis) (COG0603; EC 6.3.4.20): PEDSA_RS17570 (WP_013634511.1, 440 aa)
  7-carboxy-7-carbaguanine + NH4(+) + 2 ATP = 7-cyano-7-carbaguanine + 2 AMP + 2 diphosphate + 2 H(+)
- QueD, 6-pyruvoyl-tetrahydropterin synthase (COG0720; EC 4.1.2.50): PEDSA_RS11965 (WP_013633417.1, 138 aa), PEDSA_RS14515 (WP_013633909.1, 137 aa)
  7,8-dihydroneopterin 3'-triphosphate + H2O = 6-carboxy-5,6,7,8-tetrahydropterin + triphosphate + acetaldehyde + 2 H(+)
- QueE, 7-carboxy-7-deazaguanine synthase NrdG/QueE (COG0602; EC:4.3.99.3): PEDSA_RS05315 (WP_013632132.1, 207 aa)
  6-carboxy-5,6,7,8-tetrahydropterin + H(+) = 7-carboxy-7-carbaguanine + NH4(+)
- QueG, Epoxyqueuosine reductase QueG (queuosine biosynthesis) (COG1600; EC 1.17.99.6): PEDSA_RS03795 (WP_013631826.1, 313 aa)
  epoxyqueuosine(34) in tRNA + AH2 = queuosine(34) in tRNA + A + H2O
- SpoU, tRNA G18 (ribose-2'-O)-methylase SpoU (COG0566; EC 2.1.1.34): PEDSA_RS00955 (WP_013631279.1, 176 aa), PEDSA_RS03915 (WP_013631851.1, 255 aa), PEDSA_RS06800 (WP_013632428.1, 248 aa)
  guanosine(18) in tRNA + S-adenosyl-L-methionine = 2'-O-methylguanosine(18) in tRNA + S-adenosyl-L-homocysteine + H(+)
- TadA, tRNA(Arg) A34 adenosine deaminase TadA (COG0590; EC 3.5.4.33): PEDSA_RS11250 (WP_013633289.1, 158 aa), PEDSA_RS17755 (WP_013634549.1, 157 aa)
  adenosine(34) in tRNA + H2O + H(+) = inosine(34) in tRNA + NH4(+)
- RluF, tRNA(Tyr)-35 pseudouridylate synthase RluF (COG1187): PEDSA_RS03295 (WP_148233488.1, 296 aa), PEDSA_RS17375 (WP_013634473.1, 396 aa)
- Tgt, Queuine/archaeosine tRNA-ribosyltransferase (COG0343; EC 2.4.2.29): PEDSA_RS09205 (WP_013632885.1, 376 aa)
  7-aminomethyl-7-carbaguanine + guanosine(34) in tRNA = 7-aminomethyl-7-carbaguanosine(34) in tRNA + guanine
- TilS, tRNA(Ile)-lysidine synthase TilS/MesJ or tRNA-C32 2-thiocytidine synthase TtcA (COG0037; EC 6.3.4.19;EC 2.8.1.-): PEDSA_RS17270 (WP_013634453.1, 449 aa)
  cytidine(34) in tRNA(Ile2) + L-lysine + ATP = lysidine(34) in tRNA(Ile2) + AMP + diphosphate + H(+)
- Trm4, tRNA-C34 or C48 C5-methylase Trm4/Trm9 (COG0144; EC:2.1.1.229;EC 2.1.1.-): PEDSA_RS09675 (WP_013632976.1, 387 aa)
  5-(carboxymethyl)uridine(34) in tRNA + S-adenosyl-L-methionine = 5-(2-methoxy-2-oxoethyl)uridine(34) in tRNA + S-adenosyl-L-homocysteine
- TrmA, tRNA/tmRNA/rRNA uracil-C5-methylase, TrmA/RlmC/RlmD family (COG2265; EC 2.1.1.35;EC 2.1.1.189;EC 2.1.1.190): PEDSA_RS04585 (WP_013631988.1, 395 aa), PEDSA_RS18435 (WP_013634686.1, 465 aa)
  uridine(54) in tRNA + S-adenosyl-L-methionine = 5-methyluridine(54) in tRNA + S-adenosyl-L-homocysteine + H(+); uridine(747) in 23S rRNA + S-adenosyl-L-methionine = 5-methyluridine(747) in 23S rRNA + S-adenosyl-L-homocysteine + H(+); uridine(1939) in 23S rRNA + S-adenosyl-L-methionine = 5-methyluridine(1939) in 23S rRNA + S-adenosyl-L-homocysteine + H(+)
- CmoM, tRNA-U34 5-carboxymethoxyuridine methylase CmoM (COG2227; EC:2.1.1.-): PEDSA_RS08070 (WP_013632662.1, 231 aa), PEDSA_RS08865 (WP_245546865.1, 218 aa), PEDSA_RS11630 (WP_013633350.1, 236 aa)
- TapT, tRNA-U47 aminocarboxypropyltransferase TapT (COG1187; EC:2.5.1.25): PEDSA_RS03295 (WP_148233488.1, 296 aa), PEDSA_RS17375 (WP_013634473.1, 396 aa)
  a uridine in tRNA + S-adenosyl-L-methionine = a 3-[(3S)-3-amino-3-carboxypropyl]uridine in tRNA + S-methyl-5'-thioadenosine + H(+)
- TrmN6, tRNA1(Val) A37 N6-methylase TrmN6 (COG4123; EC 2.1.1.223): PEDSA_RS01960 (WP_245546807.1, 220 aa)
  adenosine(37) in tRNA1(Val) + S-adenosyl-L-methionine = N(6)-methyladenosine(37) in tRNA1(Val) + S-adenosyl-L-homocysteine + H(+)
- TrmR, tRNA 5-hydroxyU34 O-methylase TrmR/YrrM (COG4122; EC 2.1.1.-): PEDSA_RS13305 (WP_013633668.1, 261 aa), PEDSA_RS15540 (WP_013634115.1, 211 aa)
- Trm14, tRNA-G6 N2-methylase Trm14 (COG0116; EC 2.1.1.256): PEDSA_RS15640 (WP_013634135.1, 387 aa)
  guanosine(6) in tRNA + S-adenosyl-L-methionine = N(2)-methylguanosine(6) in tRNA + S-adenosyl-L-homocysteine + H(+)
- TruA, tRNA-U38,U39,U40 pseudouridine synthase TruA (COG0101; EC 5.4.99.12): PEDSA_RS12490 (WP_013633515.1, 258 aa)
  uridine(38/39/40) in tRNA = pseudouridine(38/39/40) in tRNA
- TruB, tRNA-U55 pseudouridine synthase TruB (COG0130; EC 5.4.99.25): PEDSA_RS01255 (WP_013631333.1, 243 aa)
  uridine(55) in tRNA = pseudouridine(55) in tRNA
Not found in this genome: Bud32 (COG3642), Pcc1 (COG2892), Trm11 (COG1041), QueFC (COG0780), CCA1 (COG1746), Cgi121 (COG1617), Gcd14 (COG2519), Pus10 (COG1258), SEN2 (COG1676), SelU (COG2603), Tan1 (COG1818), Thg1 (COG4021), TiaS (COG1571), TmcA (COG1444), TmcAL (COG1323), Trl1 (COG5324), Trm5 (COG2520), Trm7 (COG0293), TrmFO (COG1206), TrmJ (COG0565), Dcm (COG0270), CmoB (COG0500), TrmK (COG2384), TrmL (COG0219), TrmO (COG1720), TrmY (COG1901), Trm1 (COG1867), Trm10 (COG2419), TruD (COG0585), Tyw1 (COG0731), Tyw3 (COG1590),  (COG2117)

Pathway or system: tRNA modification.
